A KEGG organism pathway
Organism: Paenibacillus thiaminolyticus (Prokaryotes > Bacteria > Bacilli > Paenibacillus)
Genes are placed on KEGG's reference pathway by orthology. The organism may not use every step.

Reaction sequence 1
1. Acetyl-[acyl-carrier protein] + Malonyl-[acyl-carrier protein] => Acetoacetyl-[acp]. Acetyl-[acyl-carrier protein] + Malonyl-[acyl-carrier protein] <=> Acetoacetyl-[acp] + CO2 + Acyl-carrier protein (R04355, EC 2.3.1.179). Catalysed by 3-oxoacyl-[acyl-carrier-protein] synthase II: fabF (NDS46_05660), fabF (NDS46_10435).
2. Acetoacetyl-[acp] <=> (3R)-3-Hydroxybutanoyl-[acyl-carrier protein]. (3R)-3-Hydroxybutanoyl-[acyl-carrier protein] + NADP+ <=> Acetoacetyl-[acp] + NADPH + H+ (R04533, EC 1.1.1.100). Catalysed by 3-oxoacyl-[acyl-carrier protein] reductase: fabG (NDS46_06575), NDS46_06630, fabG (NDS46_10425), NDS46_11035, fabG (NDS46_14400), NDS46_18940, NDS46_25405, NDS46_14360.
3. (3R)-3-Hydroxybutanoyl-[acyl-carrier protein] <=> But-2-enoyl-[acyl-carrier protein]. (3R)-3-Hydroxybutanoyl-[acyl-carrier protein] <=> But-2-enoyl-[acyl-carrier protein] + H2O (R04428, EC 4.2.1.59). Catalysed by 3-hydroxyacyl-[acyl-carrier-protein] dehydratase: NDS46_11665, fabZ (NDS46_27500).
4. But-2-enoyl-[acyl-carrier protein] <=> Butyryl-[acp]. Butyryl-[acp] + NAD+ <=> But-2-enoyl-[acyl-carrier protein] + NADH + H+ (R04429, EC 1.3.1.9). Catalysed by enoyl-[acyl-carrier protein] reductase I: fabI (NDS46_03095). Alternatively: Butyryl-[acp] + NADP+ <=> But-2-enoyl-[acyl-carrier protein] + NADPH + H+ (R04430, EC 1.3.1.10). Catalysed by enoyl-[acyl-carrier protein] reductase I: fabI.
5. Butyryl-[acp] + Malonyl-[acyl-carrier protein] => 3-Oxohexanoyl-[acp]. Butyryl-[acp] + Malonyl-[acyl-carrier protein] <=> 3-Oxohexanoyl-[acp] + CO2 + Acyl-carrier protein (R04952, EC 2.3.1.179). Catalysed by 3-oxoacyl-[acyl-carrier-protein] synthase II: fabF.
6. 3-Oxohexanoyl-[acp] <=> (3R)-3-Hydroxyhexanoyl-[acyl-carrier protein]. (3R)-3-Hydroxyhexanoyl-[acyl-carrier protein] + NADP+ <=> 3-Oxohexanoyl-[acp] + NADPH + H+ (R04953, EC 1.1.1.100). Catalysed by 3-oxoacyl-[acyl-carrier protein] reductase: fabG, NDS46_06630, NDS46_11035, NDS46_18940, NDS46_25405, NDS46_14360.
7. (3R)-3-Hydroxyhexanoyl-[acyl-carrier protein] <=> trans-Hex-2-enoyl-[acp]. (3R)-3-Hydroxyhexanoyl-[acyl-carrier protein] <=> trans-Hex-2-enoyl-[acp] + H2O (R04954, EC 4.2.1.59). Catalysed by 3-hydroxyacyl-[acyl-carrier-protein] dehydratase: NDS46_11665, fabZ.
8. trans-Hex-2-enoyl-[acp] <=> Hexanoyl-[acp]. Hexanoyl-[acp] + NAD+ <=> trans-Hex-2-enoyl-[acp] + NADH + H+ (R04955, EC 1.3.1.9). Catalysed by enoyl-[acyl-carrier protein] reductase I: fabI. Alternatively: Hexanoyl-[acp] + NADP+ <=> trans-Hex-2-enoyl-[acp] + NADPH + H+ (R04956, EC 1.3.1.10). Catalysed by enoyl-[acyl-carrier protein] reductase I: fabI.
9. Hexanoyl-[acp] + Malonyl-[acyl-carrier protein] => 3-Oxooctanoyl-[acp]. Hexanoyl-[acp] + Malonyl-[acyl-carrier protein] <=> 3-Oxooctanoyl-[acp] + CO2 + Acyl-carrier protein (R04957, EC 2.3.1.179). Catalysed by 3-oxoacyl-[acyl-carrier-protein] synthase II: fabF.
10. 3-Oxooctanoyl-[acp] <=> (3R)-3-Hydroxyoctanoyl-[acyl-carrier protein]. (3R)-3-Hydroxyoctanoyl-[acyl-carrier protein] + NADP+ <=> 3-Oxooctanoyl-[acp] + NADPH + H+ (R04536, EC 1.1.1.100). Catalysed by 3-oxoacyl-[acyl-carrier protein] reductase: fabG, NDS46_06630, NDS46_11035, NDS46_18940, NDS46_25405, NDS46_14360.
11. (3R)-3-Hydroxyoctanoyl-[acyl-carrier protein] <=> trans-Oct-2-enoyl-[acp]. (3R)-3-Hydroxyoctanoyl-[acyl-carrier protein] <=> trans-Oct-2-enoyl-[acp] + H2O (R04537, EC 4.2.1.59). Catalysed by 3-hydroxyacyl-[acyl-carrier-protein] dehydratase: NDS46_11665, fabZ.
12. trans-Oct-2-enoyl-[acp] <=> Octanoyl-[acp]. Octanoyl-[acp] + NAD+ <=> trans-Oct-2-enoyl-[acp] + NADH + H+ (R04958, EC 1.3.1.9). Catalysed by enoyl-[acyl-carrier protein] reductase I: fabI. Alternatively: Octanoyl-[acp] + NADP+ <=> trans-Oct-2-enoyl-[acp] + NADPH + H+ (R04959, EC 1.3.1.10). Catalysed by enoyl-[acyl-carrier protein] reductase I: fabI.
13. Octanoyl-[acp] + Malonyl-[acyl-carrier protein] => 3-Oxodecanoyl-[acp]. Octanoyl-[acp] + Malonyl-[acyl-carrier protein] <=> 3-Oxodecanoyl-[acp] + CO2 + Acyl-carrier protein (R04960, EC 2.3.1.179). Catalysed by 3-oxoacyl-[acyl-carrier-protein] synthase II: fabF.
14. 3-Oxodecanoyl-[acp] <=> (3R)-3-Hydroxydecanoyl-[acyl-carrier protein]. (3R)-3-Hydroxydecanoyl-[acyl-carrier protein] + NADP+ <=> 3-Oxodecanoyl-[acp] + NADPH (R04534, EC 1.1.1.100). Catalysed by 3-oxoacyl-[acyl-carrier protein] reductase: fabG, NDS46_06630, NDS46_11035, NDS46_18940, NDS46_25405, NDS46_14360.
15. (3R)-3-Hydroxydecanoyl-[acyl-carrier protein] <=> trans-Dec-2-enoyl-[acp]. (3R)-3-Hydroxydecanoyl-[acyl-carrier protein] <=> trans-Dec-2-enoyl-[acp] + H2O (R04535, EC 4.2.1.59). Catalysed by 3-hydroxyacyl-[acyl-carrier-protein] dehydratase: NDS46_11665, fabZ.
16. trans-Dec-2-enoyl-[acp] <=> Decanoyl-[acp]. Decanoyl-[acp] + NAD+ <=> trans-Dec-2-enoyl-[acp] + NADH + H+ (R04961, EC 1.3.1.9). Catalysed by enoyl-[acyl-carrier protein] reductase I: fabI. Alternatively: Decanoyl-[acp] + NADP+ <=> trans-Dec-2-enoyl-[acp] + NADPH + H+ (R04962, EC 1.3.1.10). Catalysed by enoyl-[acyl-carrier protein] reductase I: fabI.
17. Decanoyl-[acp] + Malonyl-[acyl-carrier protein] => 3-Oxododecanoyl-[acp]. Decanoyl-[acp] + Malonyl-[acyl-carrier protein] <=> 3-Oxododecanoyl-[acp] + CO2 + Acyl-carrier protein (R04963, EC 2.3.1.179). Catalysed by 3-oxoacyl-[acyl-carrier-protein] synthase II: fabF.
18. 3-Oxododecanoyl-[acp] <=> (3R)-3-Hydroxydodecanoyl-[acyl-carrier protein]. (3R)-3-Hydroxydodecanoyl-[acyl-carrier protein] + NADP+ <=> 3-Oxododecanoyl-[acp] + NADPH + H+ (R04964, EC 1.1.1.100). Catalysed by 3-oxoacyl-[acyl-carrier protein] reductase: fabG, NDS46_06630, NDS46_11035, NDS46_18940, NDS46_25405, NDS46_14360.
19. (3R)-3-Hydroxydodecanoyl-[acyl-carrier protein] <=> trans-Dodec-2-enoyl-[acp]. (3R)-3-Hydroxydodecanoyl-[acyl-carrier protein] <=> trans-Dodec-2-enoyl-[acp] + H2O (R04965, EC 4.2.1.59). Catalysed by 3-hydroxyacyl-[acyl-carrier-protein] dehydratase: NDS46_11665, fabZ.
20. trans-Dodec-2-enoyl-[acp] <=> Dodecanoyl-[acyl-carrier protein]. Dodecanoyl-[acyl-carrier protein] + NAD+ <=> trans-Dodec-2-enoyl-[acp] + NADH + H+ (R04724, EC 1.3.1.9). Catalysed by enoyl-[acyl-carrier protein] reductase I: fabI. Alternatively: Dodecanoyl-[acyl-carrier protein] + NADP+ <=> trans-Dodec-2-enoyl-[acp] + NADPH + H+ (R04725, EC 1.3.1.10). Catalysed by enoyl-[acyl-carrier protein] reductase I: fabI.
21. Dodecanoyl-[acyl-carrier protein] + Malonyl-[acyl-carrier protein] => 3-Oxotetradecanoyl-[acp]. Dodecanoyl-[acyl-carrier protein] + Malonyl-[acyl-carrier protein] <=> 3-Oxotetradecanoyl-[acp] + CO2 + Acyl-carrier protein (R04726, EC 2.3.1.179). Catalysed by 3-oxoacyl-[acyl-carrier-protein] synthase II: fabF.
22. 3-Oxotetradecanoyl-[acp] <=> (3R)-3-Hydroxytetradecanoyl-[acyl-carrier protein]. (3R)-3-Hydroxytetradecanoyl-[acyl-carrier protein] + NADP+ <=> 3-Oxotetradecanoyl-[acp] + NADPH + H+ (R04566, EC 1.1.1.100). Catalysed by 3-oxoacyl-[acyl-carrier protein] reductase: fabG, NDS46_06630, NDS46_11035, NDS46_18940, NDS46_25405, NDS46_14360.
23. (3R)-3-Hydroxytetradecanoyl-[acyl-carrier protein] <=> trans-Tetradec-2-enoyl-[acp]. (3R)-3-Hydroxytetradecanoyl-[acyl-carrier protein] <=> trans-Tetradec-2-enoyl-[acp] + H2O (R04568, EC 4.2.1.59). Catalysed by 3-hydroxyacyl-[acyl-carrier-protein] dehydratase: NDS46_11665, fabZ.
24. trans-Tetradec-2-enoyl-[acp] <=> Tetradecanoyl-[acp]. Tetradecanoyl-[acp] + NAD+ <=> trans-Tetradec-2-enoyl-[acp] + NADH + H+ (R04966, EC 1.3.1.9). Catalysed by enoyl-[acyl-carrier protein] reductase I: fabI. Alternatively: Tetradecanoyl-[acp] + NADP+ <=> trans-Tetradec-2-enoyl-[acp] + NADPH + H+ (R04967, EC 1.3.1.10). Catalysed by enoyl-[acyl-carrier protein] reductase I: fabI.
25. Tetradecanoyl-[acp] + Malonyl-[acyl-carrier protein] => 3-Oxohexadecanoyl-[acp]. Tetradecanoyl-[acp] + Malonyl-[acyl-carrier protein] <=> 3-Oxohexadecanoyl-[acp] + CO2 + Acyl-carrier protein (R04968, EC 2.3.1.179). Catalysed by 3-oxoacyl-[acyl-carrier-protein] synthase II: fabF.
26. 3-Oxohexadecanoyl-[acp] <=> (3R)-3-Hydroxypalmitoyl-[acyl-carrier protein]. (3R)-3-Hydroxypalmitoyl-[acyl-carrier protein] + NADP+ <=> 3-Oxohexadecanoyl-[acp] + NADPH + H+ (R04543, EC 1.1.1.100). Catalysed by 3-oxoacyl-[acyl-carrier protein] reductase: fabG, NDS46_06630, NDS46_11035, NDS46_18940, NDS46_25405, NDS46_14360.
27. (3R)-3-Hydroxypalmitoyl-[acyl-carrier protein] <=> trans-Hexadec-2-enoyl-[acp]. (3R)-3-Hydroxypalmitoyl-[acyl-carrier protein] <=> trans-Hexadec-2-enoyl-[acp] + H2O (R04544, EC 4.2.1.59). Catalysed by 3-hydroxyacyl-[acyl-carrier-protein] dehydratase: NDS46_11665, fabZ.
28. trans-Hexadec-2-enoyl-[acp] <=> Hexadecanoyl-[acp]. Hexadecanoyl-[acp] + NAD+ <=> trans-Hexadec-2-enoyl-[acp] + NADH + H+ (R04969, EC 1.3.1.9). Catalysed by enoyl-[acyl-carrier protein] reductase I: fabI. Alternatively: Hexadecanoyl-[acp] + NADP+ <=> trans-Hexadec-2-enoyl-[acp] + NADPH + H+ (R04970, EC 1.3.1.10). Catalysed by enoyl-[acyl-carrier protein] reductase I: fabI.

Reaction sequence 2 (genes listed for only part of it)
1. Acetyl-CoA <=> Malonyl-CoA. ATP + Acetyl-CoA + HCO3- <=> ADP + Orthophosphate + Malonyl-CoA (R00742, EC 6.4.1.2). Catalysed by acetyl-CoA carboxylase, biotin carboxylase subunit: NDS46_14915, accC (NDS46_18425); acetyl-CoA carboxylase carboxyl transferase subunit alpha: accA (NDS46_21440); acetyl-CoA carboxylase carboxyl transferase subunit beta: accD (NDS46_21445); acetyl-CoA carboxylase biotin carboxyl carrier protein: NDS46_14910, accB (NDS46_18430).
2. Malonyl-CoA => Malonyl-[acyl-carrier protein]. Malonyl-CoA + Acyl-carrier protein <=> CoA + Malonyl-[acyl-carrier protein] (R01626, EC 2.3.1.39). Catalysed by [acyl-carrier-protein] S-malonyltransferase: fabD (NDS46_10420).
3. From the substrate of step 1: Acetyl-CoA => Acetyl-[acyl-carrier protein]. Reaction R01624. No gene is listed for this step.
4. Acetyl-[acyl-carrier protein] + Malonyl-[acyl-carrier protein] => Acetoacetyl-[acp]. Reaction R04355 (fabF), as in step 1 of reaction sequence 1.
- Alternative to steps 3-4: Acetyl-CoA + Malonyl-[acyl-carrier protein] => Acetoacetyl-[acp]. Acetyl-CoA + Malonyl-[acyl-carrier protein] <=> Acetoacetyl-[acp] + CoA + CO2 (R10707, EC 2.3.1.180). Catalysed by 3-oxoacyl-[acyl-carrier-protein] synthase III: NDS46_06565, NDS46_07270, NDS46_10415, NDS46_14035.

Further reactions
- Hexadecanoic acid => Palmitoyl-CoA. ATP + Hexadecanoic acid + CoA <=> AMP + Palmitoyl-CoA + Diphosphate (R01280, EC 6.2.1.3). Catalysed by long-chain-fatty-acid---CoA ligase: NDS46_05140, NDS46_11140.
- Acyl-[acyl-carrier protein] + Malonyl-[acyl-carrier protein] => 3-Oxoacyl-[acyl-carrier protein]. Acyl-[acyl-carrier protein] + Malonyl-[acyl-carrier protein] <=> 3-Oxoacyl-[acyl-carrier protein] + CO2 + Acyl-carrier protein (R02768, EC 2.3.1.179). Catalysed by 3-oxoacyl-[acyl-carrier-protein] synthase II: fabF.
- 3-Oxoacyl-[acyl-carrier protein] <=> (3R)-3-Hydroxyacyl-[acyl-carrier protein]. (3R)-3-Hydroxyacyl-[acyl-carrier protein] + NADP+ <=> 3-Oxoacyl-[acyl-carrier protein] + NADPH + H+ (R02767, EC 1.1.1.100). Catalysed by 3-oxoacyl-[acyl-carrier protein] reductase: fabG, NDS46_06630, NDS46_11035, NDS46_18940, NDS46_25405, NDS46_14360.
- (3R)-3-Hydroxyacyl-[acyl-carrier protein] <=> trans-2,3-Dehydroacyl-[acyl-carrier protein]. (3R)-3-Hydroxyacyl-[acyl-carrier protein] <=> trans-2,3-Dehydroacyl-[acyl-carrier protein] + H2O (R10208, EC 4.2.1.59). Catalysed by 3-hydroxyacyl-[acyl-carrier-protein] dehydratase: NDS46_11665, fabZ.
- trans-2,3-Dehydroacyl-[acyl-carrier protein] <=> Acyl-[acyl-carrier protein]. Acyl-[acyl-carrier protein] + NAD+ <=> trans-2,3-Dehydroacyl-[acyl-carrier protein] + NADH + H+ (R01403, EC 1.3.1.9). Catalysed by enoyl-[acyl-carrier protein] reductase I: fabI.
- trans-2,3-Dehydroacyl-[acyl-carrier protein] <=> Acyl-[acyl-carrier protein]. Acyl-[acyl-carrier protein] + NADP+ <=> trans-2,3-Dehydroacyl-[acyl-carrier protein] + NADPH + H+ (R01404, EC 1.3.1.10). Catalysed by enoyl-[acyl-carrier protein] reductase I: fabI.
- Hexadecanoyl-[acp] + Malonyl-[acyl-carrier protein] => 3-Oxostearoyl-[acp]. Hexadecanoyl-[acp] + Malonyl-[acyl-carrier protein] <=> 3-Oxostearoyl-[acp] + Acyl-carrier protein + CO2 (R07762, EC 2.3.1.179). Catalysed by 3-oxoacyl-[acyl-carrier-protein] synthase II: fabF.
- 3-Oxostearoyl-[acp] <=> (3R)-3-Hydroxyoctadecanoyl-[acyl-carrier protein]. 3-Oxostearoyl-[acp] + NADPH + H+ <=> (3R)-3-Hydroxyoctadecanoyl-[acyl-carrier protein] + NADP+ (R07763, EC 1.1.1.100). Catalysed by 3-oxoacyl-[acyl-carrier protein] reductase: fabG, NDS46_06630, NDS46_11035, NDS46_18940, NDS46_25405, NDS46_14360.
- (3R)-3-Hydroxyoctadecanoyl-[acyl-carrier protein] <=> (2E)-Octadecenoyl-[acp]. (3R)-3-Hydroxyoctadecanoyl-[acyl-carrier protein] <=> (2E)-Octadecenoyl-[acp] + H2O (R07764, EC 2.3.1.-, 4.2.1.-). Catalysed by 3-hydroxyacyl-[acyl-carrier-protein] dehydratase: NDS46_11665, fabZ.
- (2E)-Octadecenoyl-[acp] <=> Octadecanoyl-[acyl-carrier protein]. (2E)-Octadecenoyl-[acp] + NADH + H+ <=> Octadecanoyl-[acyl-carrier protein] + NAD+ (R07765, EC 1.3.1.9). Catalysed by enoyl-[acyl-carrier protein] reductase I: fabI.
- Long-chain fatty acid => Long-chain acyl-CoA. ATP + Long-chain fatty acid + CoA <=> AMP + Diphosphate + Long-chain acyl-CoA (R00390, EC 6.2.1.3). Catalysed by long-chain-fatty-acid---CoA ligase: NDS46_05140, NDS46_11140.

Compounds on the reference map, across all species
Acetyl-CoA; Malonyl-CoA; Palmitoyl-CoA; Acyl-[acyl-carrier protein]; Acyl-carrier protein; Hexadecanoic acid; Malonate; Long-chain fatty acid; 3-Oxoacyl-[acyl-carrier protein]; trans-2,3-Dehydroacyl-[acyl-carrier protein]; (9Z)-Octadecenoic acid; Oleoyl-[acyl-carrier protein]; Malonyl-[acyl-carrier protein]; (3R)-3-Hydroxyacyl-[acyl-carrier protein]; Octadecanoic acid; Decanoic acid; Dodecanoic acid; Long-chain acyl-CoA; Acetyl-[acyl-carrier protein]; Octadecanoyl-[acyl-carrier protein]; cis-Dec-3-enoyl-[acp]; But-2-enoyl-[acyl-carrier protein]; (3R)-3-Hydroxybutanoyl-[acyl-carrier protein]; (3R)-3-Hydroxydecanoyl-[acyl-carrier protein]; (3R)-3-Hydroxyoctanoyl-[acyl-carrier protein]; (3R)-3-Hydroxypalmitoyl-[acyl-carrier protein]; (3R)-3-Hydroxytetradecanoyl-[acyl-carrier protein]; Dodecanoyl-[acyl-carrier protein]; Acetoacetyl-[acp]; Butyryl-[acp]; 3-Oxohexanoyl-[acp]; (3R)-3-Hydroxyhexanoyl-[acyl-carrier protein]; trans-Hex-2-enoyl-[acp]; Hexanoyl-[acp]; 3-Oxooctanoyl-[acp]; trans-Oct-2-enoyl-[acp]; Octanoyl-[acp]; 3-Oxodecanoyl-[acp]; trans-Dec-2-enoyl-[acp]; Decanoyl-[acp]; 3-Oxododecanoyl-[acp]; (3R)-3-Hydroxydodecanoyl-[acyl-carrier protein]; trans-Dodec-2-enoyl-[acp]; 3-Oxotetradecanoyl-[acp]; trans-Tetradec-2-enoyl-[acp]; Tetradecanoyl-[acp]; 3-Oxohexadecanoyl-[acp]; trans-Hexadec-2-enoyl-[acp]; Hexadecanoyl-[acp]; Octanoic acid; Tetradecanoic acid; (9Z)-Hexadecenoic acid; 3-Oxostearoyl-[acp]; (3R)-3-Hydroxyoctadecanoyl-[acyl-carrier protein]; (2E)-Octadecenoyl-[acp]; Hexadecenoyl-[acyl-carrier protein]; Long-chain acyl-[acyl-carrier protein]; n-7 Unsaturated acyl-[acyl-carrier protein]

Name of this pathway: Fatty acid biosynthesis - Paenibacillus thiaminolyticus
KEGG pathway pthi00061
Class: Metabolism > Lipid metabolism

Modules complete in this genome
- beta-Oxidation, acyl-CoA synthesis (M00086)
- Fatty acid biosynthesis, initiation (M00082)
- Fatty acid biosynthesis, elongation (M00083)

Related pathways
- Citrate cycle (TCA cycle); Fatty acid degradation; beta-Alanine metabolism; Glycerolipid metabolism; Glycerophospholipid metabolism; Pyruvate metabolism; Lipoic acid metabolism
